Organism: Comamonas testosteroni. Proteins placed by automatic annotation (unreviewed entries).

Sub-pathway: (R)-lactate from methylglyoxal
Step 1 of 2: lactoylglutathione lyase (EC 4.4.1.5). Genes: gloA (DZC30_01160, A0A373FU26), gloA (NCTC10698_02670, A0A8B4S434)
  (R)-S-lactoylglutathione = methylglyoxal + glutathione [RHEA:19069]
Step 2 of 2: hydroxyacylglutathione hydrolase (EC 3.1.2.6). Genes: gloB (DZC30_13955, A0A373FJ09), gloB (NCTC10698_02047, A0A8B4S4C8)
  an S-(2-hydroxyacyl)glutathione + H2O = a 2-hydroxy carboxylate + glutathione + H(+) [RHEA:21864]

Pathway: methylglyoxal degradation (secondary metabolite metabolism) in Comamonas testosteroni.
